Organism: Gordonia bronchialis DSM 43247. Proteins placed by automatic annotation (unreviewed entries).

Sub-pathway: 5-phospho-alpha-D-ribose 1-diphosphate from D-ribose 5-phosphate (route I)
Step 1 of 1: ribose-phosphate diphosphokinase (EC 2.7.6.1). Genes: prs (Gbro_1545, D0L735)
  D-ribose 5-phosphate + ATP = 5-phospho-alpha-D-ribose 1-diphosphate + AMP + H(+) [RHEA:15609]

Pathway: 5-phospho-alpha-D-ribose 1-diphosphate biosynthesis (metabolic intermediate biosynthesis) in Gordonia bronchialis DSM 43247.
